Pyrimidine biosynthesis in Nitratireductor OM-1

Genome GCF_003296175.1 (Alphaproteobacteria); 10 of 10 orthologous groups present.

- PyrB, Asparta (COG0540; Hte carbamoyltransferase, catalytic subunit): DEJ54_RS14020 (WP_113155114.1, 320 aa)
- PyrC, Dihydroorotase (COG0418; EC 3.5.2.3): DEJ54_RS06000 (WP_113156113.1, 346 aa)
- AllB, Dihydroorotase (COG0044; EC 3.5.2.3): DEJ54_RS09905 (WP_245447803.1, 486 aa), DEJ54_RS14015 (WP_113155113.1, 428 aa), DEJ54_RS17495 (WP_113155685.1, 483 aa)
- PyrD, Dihydroorotate dehydrogenase (COG0167; EC 1.3.5.2): DEJ54_RS07775 (WP_113154069.1, 363 aa), DEJ54_RS17595 (WP_113155702.1, 436 aa), DEJ54_RS22290 (WP_113156941.1, 314 aa)
- PyrE, Orotate phosphoribosyltransferase (COG0461; EC 2.4.2.10): DEJ54_RS17715 (WP_113155720.1, 234 aa), DEJ54_RS22300 (WP_113156943.1, 231 aa)
- PyrF, Orotidine-5'-phosphate decarboxylase (COG0284; EC 4.1.1.23): DEJ54_RS05465 (WP_113153677.1, 231 aa)
- Adk, Adenylate kinase (COG0563; EC 2.7.4.3): DEJ54_RS06830 (WP_113153903.1, 179 aa), DEJ54_RS14955 (WP_113155273.1, 194 aa)
- PyrH, Uridylate kinase (COG0528; EC 2.7.4.22): DEJ54_RS14155 (WP_113156292.1, 248 aa)
- Ndk, Nucleoside diphosphate kinase (COG0105; EC 2.7.4.6): DEJ54_RS11740 (WP_113154730.1, 140 aa)
- PyrG, CTP synthase (UTP-ammonia lyase) (COG0504; EC 6.3.4.2): DEJ54_RS14290 (WP_162742309.1, 542 aa)
